Organism: Thiorhodococcus drewsii AZ1. Proteins placed by automatic annotation (unreviewed entries).

Sub-pathway: betaine aldehyde from choline (cytochrome c reductase route)
Step 1 of 1: choline dehydrogenase (EC 1.1.99.1). Genes: ThidrDRAFT_1532 (G2DZR9)
  choline + A = betaine aldehyde + AH2 [RHEA:17433]

Sub-pathway: betaine from betaine aldehyde
Step 1 of 1: betaine-aldehyde dehydrogenase (EC 1.2.1.8). Genes: betB (ThidrDRAFT_1533, G2DZS0)
  betaine aldehyde + NAD(+) + H2O = glycine betaine + NADH + 2 H(+) [RHEA:15305]
  betaine aldehyde + NADP(+) + H2O = glycine betaine + NADPH + 2 H(+) [RHEA:30067]

Pathway: betaine biosynthesis via choline pathway (amine and polyamine biosynthesis) in Thiorhodococcus drewsii AZ1.
